Pathway: Naphthalene degradation - Actinotignum timonense
KEGG pathway atim00626
Organism: Actinotignum timonense (Prokaryotes > Bacteria > Actinomycetota > Actinotignum)
Projected from a reference pathway through KEGG orthologs, so not all of it need apply to this organism.
Class: Metabolism > Xenobiotics biodegradation and metabolism

Reactions
  1-Hydroxymethylnaphthalene => 1-Naphthaldehyde. 1-Hydroxymethylnaphthalene + NAD+ <=> 1-Naphthaldehyde + NADH + H+ (R06917, EC 1.1.1.1). Catalysed by S-(hydroxymethyl)glutathione dehydrogenase / alcohol dehydrogenase: CYJ17_0008750; acetaldehyde dehydrogenase / alcohol dehydrogenase: adhE (CYJ17_0000470); alcohol dehydrogenase, propanol-preferring: CYJ17_0004015, adhP (CYJ17_0006180).
  (2-Naphthyl)methanol => 2-Naphthaldehyde. (2-Naphthyl)methanol + NAD+ <=> 2-Naphthaldehyde + NADH + H+ (R06927, EC 1.1.1.1). Catalysed by S-(hydroxymethyl)glutathione dehydrogenase / alcohol dehydrogenase: CYJ17_0008750; acetaldehyde dehydrogenase / alcohol dehydrogenase: adhE; alcohol dehydrogenase, propanol-preferring: CYJ17_0004015, adhP.
